Organism: Sulfitobacter indolifex DSM 14862, genome GCF_022788655.1 (Alphaproteobacteria); 4 of 9 orthologous groups of one pathway present.

- UbiA, 4-hydroxybenzoate polyprenyltransferase (COG0382; EC 2.5.1.39): DSM14862_RS03045 (WP_040700500.1, 324 aa)
- UbiH, 2-polyprenyl-6-methoxyphenol hydroxylase (COG0654; EC 1.14.13.240): DSM14862_RS02015 (WP_007118737.1, 408 aa), DSM14862_RS05315 (WP_007119398.1, 399 aa), DSM14862_RS06285 (WP_007120358.1, 388 aa), DSM14862_RS09425 (WP_007120033.1, 763 aa), DSM14862_RS13515 (WP_007117823.1, 406 aa), DSM14862_RS14750 (WP_007118073.1, 535 aa)
- AarF, Probable protein kinase of UbiI (COG0661): DSM14862_RS16015 (WP_007118326.1, 510 aa)
- UbiG, 2-polyprenyl-6-hydroxyphenol methylase (COG2227; EC 2.1.1.222): DSM14862_RS00200 (WP_007118372.1, 256 aa), DSM14862_RS16890 (WP_007120944.1, 792 aa), DSM14862_RS16895 (WP_113075756.1, 334 aa)
Not found in this genome: UbiC (COG3161), UbiD (COG0043), UbiX (COG0163), COQ7 (COG2941), COQ4 (COG5031)

Pathway or system: Ubiquinone biosynthesis.
